ZNF182: predicted functional interactions
Reactome functional interaction network. Organism: Homo sapiens.

- ZNF182 has a predicted functional interaction (classifier score) with KLF16 (0.90), SCRT1 (0.91), SNAI3 (0.89), VEZF1 (0.88), ZBTB42 (0.89), ZBTB48 (0.88), ZFP14 (0.88), ZFP82 (0.89), ZFY (0.89), ZIM3 (0.89), ZNF100 (0.89), ZNF132 (0.89), ZNF14 (0.88), ZNF140 (0.89), ZNF141 (0.89), ZNF142 (0.91), ZNF154 (0.89), ZNF157 (0.89), ZNF169 (0.89), ZNF17 (0.89), ZNF175 (0.89), ZNF181 (0.89), ZNF2 (0.89), ZNF213 (0.89), ZNF221 (0.89), ZNF224 (0.92), ZNF225 (0.90), ZNF226 (0.89), ZNF227 (0.88), ZNF229 (0.89), ZNF23 (0.89), ZNF248 (0.92), ZNF251 (0.90), ZNF28 (0.89), ZNF284 (0.89), ZNF30 (0.89), ZNF300 (0.89), ZNF302 (0.91), ZNF322 (0.89), ZNF33B (0.90), ZNF345 (0.88), ZNF347 (0.88), ZNF354B (0.91), ZNF354C (0.89), ZNF382 (0.89), ZNF383 (0.92), ZNF396 (0.89), ZNF397 (0.89), ZNF416 (0.89), ZNF433 (0.88), ZNF44 (0.90), ZNF441 (0.89), ZNF442 (0.89), ZNF443 (0.90), ZNF445 (0.88), ZNF449 (0.89), ZNF454 (0.89), ZNF461 (0.88), ZNF485 (0.89), ZNF486 (0.89), ZNF490 (0.89), ZNF491 (0.89), ZNF497 (0.89), ZNF510 (0.91), ZNF512 (0.89), ZNF514 (0.89), ZNF517 (0.89), ZNF528 (0.90), ZNF534 (0.89), ZNF546 (0.90), ZNF547 (0.89), ZNF548 (0.89), ZNF549 (0.89), ZNF554 (0.89), ZNF558 (0.91), ZNF561 (0.89), ZNF562 (0.89), ZNF563 (0.88), ZNF568 (0.89), ZNF57 (0.91), ZNF571 (0.90), ZNF575 (0.89), ZNF576 (0.89), ZNF577 (0.90), ZNF584 (0.89), ZNF585A (0.89), ZNF585B (0.91), ZNF594 (0.89), ZNF597 (0.89), ZNF605 (0.89), ZNF611 (0.89), ZNF615 (0.92), ZNF621 (0.92), ZNF629 (0.89), ZNF630 (0.89), ZNF653 (0.89), ZNF658 (0.89), ZNF674 (0.91), ZNF681 (0.89), ZNF682 (0.89), ZNF683 (0.89), ZNF684 (0.89), ZNF687 (0.89), ZNF696 (0.89), ZNF700 (0.88), ZNF701 (0.88), ZNF708 (0.89), ZNF713 (0.89), ZNF726 (0.89), ZNF75A (0.89), ZNF75D (0.89), ZNF76 (0.89), ZNF764 (0.90), ZNF766 (0.89), ZNF773 (0.89), ZNF780B (0.89), ZNF791 (0.92), ZNF799 (0.88), ZNF80 (0.89), ZNF800 (0.89), ZNF808 (0.89), ZNF81 (0.88), ZNF823 (0.88), ZNF84 (0.91), ZNF875 (0.90), ZNF90 (0.88), ZNF92 (0.89), ZSCAN20 (0.89), ZSCAN25 (0.89), ZSCAN26 (0.90), ZSCAN29 (0.89), ZSCAN30 (0.89), ZSCAN4 (0.89), ZSCAN5A (0.89).